L-serine biosynthesis in Gluconobacter aidae

Class: Amino-acid biosynthesis. Proteins placed by automatic annotation (unreviewed entries).

Sub-pathway: L-serine from 3-phospho-D-glycerate
Step 1 of 3: phosphoglycerate dehydrogenase (EC 1.1.1.95); 2-oxoglutarate reductase (EC 1.1.1.399). Genes: serA (GFJ39_00795, A0A7X1SNE5)
  (2R)-3-phosphoglycerate + NAD(+) = 3-phosphooxypyruvate + NADH + H(+) [RHEA:12641]
  (R)-2-hydroxyglutarate + NAD(+) = 2-oxoglutarate + NADH + H(+) [RHEA:49612]
Step 2 of 3: phosphoserine transaminase (EC 2.6.1.52). Genes: GFJ39_10120 (A0A7X1SRQ6)
  O-phospho-L-serine + 2-oxoglutarate = 3-phosphooxypyruvate + L-glutamate [RHEA:14329]
Step 3 of 3: phosphoserine phosphatase (EC 3.1.3.3). Genes: serB (GFJ39_08555, A0A7X1SQD2)
  O-phospho-L-serine + H2O = L-serine + phosphate [RHEA:21208]
  O-phospho-D-serine + H2O = D-serine + phosphate [RHEA:24873]
